One subsystem of EMBL GEMs Psychroflexus tropicus DSM 15496, a genome-scale metabolic model of Psychroflexus tropicus DSM 15496: 3 reactions.
The model file names no subsystems; reactions are grouped by the subsystem or pathway that their identifiers have in BiGG, VMH, KEGG or MetaCyc, so a group may be only a fragment of its pathway.

- Glycine betaine + L-Homocysteine => L-Methionine + N,N-Dimethylglycine in the cytosol. Betaine-homocysteine S-methyltransferase (EC 2.1.1.5), no gene assigned.
- FAD + H2O + N,N-Dimethylglycine <=> FADH2 + Formaldehyde + Sarcosine in the cytosol. DMGDH, no gene assigned.
- Glycine + H+ + Lipoylprotein => CO2 + S Aminomethyldihydrolipoylprotein in the cytosol. Glycine-cleavage complex (EC 1.4.4.2), no gene assigned.

Subsystem: Glycine, serine and threonine metabolism